Organism: Solanum tuberosum
Source: MapMan bin assignment (Mercator4 v7, UniTato)

Genes assigned to this bin (1):
- Soltu.DM.04G032330

MapMan bin: 19 > 2 > 2 > 10 > 3 > 2
Identifier: 19.2.2.10.3.2
Parent bin: Protein homeostasis > ubiquitin-proteasome system > ubiquitin-fold protein conjugation > U-Box E3 ubiquitin ligase activities > group-III
